Edwardsiella tarda YX2306
=========================

Carbohydrate-active enzymes of this genome, by CAZy family (locus or protein name [GenBank protein]).
Taxonomy ID: 636
Lineage: cellular organisms; Bacteria; Pseudomonadati; Pseudomonadota; Gammaproteobacteria; Enterobacterales; Hafniaceae; Edwardsiella
Glycoside Hydrolases (GH) in 27 proteins; GlycosylTransferases (GT) in 36 proteins; Polysaccharide Lyases (PL) in 2 proteins; Carbohydrate Esterases (CE) in 3 proteins; Carbohydrate-Binding Modules (CBM) in 7 proteins

GH1 (1): ACODN6_02225 [XQH28164.1]
GH2 (1): ACODN6_07620 [XQH29141.1]
GH3 (2): ACODN6_08990 (NagZ) [XQH26436.1]; ACODN6_05280 (BglX) [XQH28701.1]
GH4 (2): ACODN6_02055 [XQH28133.1]; ACODN6_07730 [XQH29160.1]
GH8 (1): ACODN6_00510 (BcsZ) [XQH27852.1]
GH13 (1): ACODN6_08005 [XQH29212.1]
GH20 (1): ACODN6_04025 [XQH29314.1]
GH23 (5): ACODN6_14905 (MltC) [XQH27494.1]; ACODN6_09120 [XQH26461.1]; ACODN6_03785 [XQH28432.1]; ACODN6_13475 (SltY) [XQH29401.1]; ACODN6_12350 (MltF) [XQH27036.1]
GH23+CBM50+CBM50 (1): ACODN6_02945 (MltD) [XQH28291.1]
GH73 (1): ACODN6_10615 (FlgJ) [XQH26730.1]
GH77 (1): ACODN6_00870 (MalQ) [XQH27920.1]
GH102 (1): ACODN6_12620 (MltA) [XQH27090.1]
GH103 (1): ACODN6_04535 (MltB) [XQH28560.1]
GH105 (1): ACODN6_04435 [XQH28541.1]
GH108 (2): ACODN6_04720 [XQH28593.1]; ACODN6_06840 [XQH28999.1]
GH154 (1): ACODN6_04450 [XQH28544.1]
GH186 (1): ACODN6_10985 [XQH29371.1]
GT2 (9): ACODN6_07605 [XQH29138.1]; ACODN6_07640 [XQH29145.1]; ACODN6_00500 (BcsA) [XQH27850.1]; ACODN6_10805 [XQH26761.1]; ACODN6_10810 [XQH26762.1]; ACODN6_10400 (ArnC) [XQH26690.1]; ACODN6_15910 [XQH27667.1]; ACODN6_10825 (fragment) [XQH26765.1]; ACODN6_10980 (MdoH) [XQH26795.1]
GT4 (4): ACODN6_15875 [XQH27660.1]; ACODN6_15895 [XQH27664.1]; ACODN6_15880 [XQH27661.1]; ACODN6_15900 [XQH27665.1]
GT5 (1): ACODN6_00845 (GlgA) [XQH27915.1]
GT9 (3): ACODN6_15890 (RfaQ) [XQH27663.1]; ACODN6_15860 (RfaC) [XQH27657.1]; ACODN6_15855 (RfaF) [XQH27656.1]
GT19 (1): ACODN6_12460 (LpxB) [XQH27058.1]
GT26 (1): ACODN6_15695 (WecG) [XQH27624.1]
GT28 (1): ACODN6_13010 (MurG) [XQH27158.1]
GT30 (1): ACODN6_15905 (WaaA) [XQH27666.1]
GT35 (3): ACODN6_00840 (GlgP) [XQH29279.1]; ACODN6_03670 [XQH28410.1]; ACODN6_00875 (MalP) [XQH27921.1]
GT51 (3): ACODN6_12725 (MrcB) [XQH27105.1]; ACODN6_13535 (MtgA) [XQH27248.1]; ACODN6_01015 (MrcA) [XQH27949.1]
GT52 (1): ACODN6_10775 [XQH26756.1]
GT56 (1): ACODN6_15705 [XQH27626.1]
GT73 (1): ACODN6_15865 [XQH27658.1]
GT83 (1): ACODN6_10385 (ArnT) [XQH26687.1]
GT119 (2): ACODN6_13015 (FtsW) [XQH29394.1]; ACODN6_03835 (MrdB) [XQH28442.1]
GT120 (1): ACODN6_15700 (WzyE) [XQH27625.1]
GT121 (1): ACODN6_15870 [XQH27659.1]
GTnc (1): ACODN6_10815 [XQH26763.1]
PL8 (2): ACODN6_02475 [XQH28211.1]; ACODN6_02480 [XQH28212.1]
CE9 (2): ACODN6_03995 (NagA) [XQH28466.1]; ACODN6_04430 (NagA) [XQH29321.1]
CE11 (1): ACODN6_12980 (LpxC) [XQH27154.1]
CBM34+GH13 (1): ACODN6_11900 (MalZ) [XQH26957.1]
CBM48+GH13 (2): ACODN6_00860 (GlgB) [XQH27918.1]; ACODN6_00855 (GlgX) [XQH27917.1]
CBM50 (2): ACODN6_09830 (MepM) [XQH26588.1]; ACODN6_02680 (NlpD) [XQH28250.1]
CBM50+CBM50 (1): ACODN6_14540 (AmiB) [XQH27431.1]